L-leucine degradation in Camarhynchus parvulus

Class: Amino-acid degradation. Proteins placed by automatic annotation (unreviewed entries).

Sub-pathway: (S)-3-hydroxy-3-methylglutaryl-CoA from 3-isovaleryl-CoA
Step 1 of 3: isovaleryl-CoA dehydrogenase (EC 1.3.8.4); short-chain acyl-CoA dehydrogenase (EC 1.3.8.1). Genes: IVD (A0A8C3NG80)
  3-methylbutanoyl-CoA + oxidized [electron-transfer flavoprotein] + H(+) = 3-methylbut-2-enoyl-CoA + reduced [electron-transfer flavoprotein] [RHEA:12276]
  butanoyl-CoA + oxidized [electron-transfer flavoprotein] + H(+) = (2E)-butenoyl-CoA + reduced [electron-transfer flavoprotein] [RHEA:24004]
  pentanoyl-CoA + oxidized [electron-transfer flavoprotein] + H(+) = (2E)-pentenoyl-CoA + reduced [electron-transfer flavoprotein] [RHEA:43456]
  hexanoyl-CoA + oxidized [electron-transfer flavoprotein] + H(+) = (2E)-hexenoyl-CoA + reduced [electron-transfer flavoprotein] [RHEA:43464]
Step 1 of 3: isovaleryl-CoA dehydrogenase (EC 1.3.8.4); short-chain acyl-CoA dehydrogenase (EC 1.3.8.1). Genes: IVD (A0A8C3NAU1)
  3-methylbutanoyl-CoA + oxidized [electron-transfer flavoprotein] + H(+) = 3-methylbut-2-enoyl-CoA + reduced [electron-transfer flavoprotein] [RHEA:12276]
  butanoyl-CoA + oxidized [electron-transfer flavoprotein] + H(+) = (2E)-butenoyl-CoA + reduced [electron-transfer flavoprotein] [RHEA:24004]
  hexanoyl-CoA + oxidized [electron-transfer flavoprotein] + H(+) = (2E)-hexenoyl-CoA + reduced [electron-transfer flavoprotein] [RHEA:43464]
  pentanoyl-CoA + oxidized [electron-transfer flavoprotein] + H(+) = (2E)-pentenoyl-CoA + reduced [electron-transfer flavoprotein] [RHEA:43456]
Step 1 of 3: isovaleryl-CoA dehydrogenase (EC 1.3.8.4); short-chain acyl-CoA dehydrogenase (EC 1.3.8.1). Genes: IVD (A0A8C3NAX0)
  3-methylbutanoyl-CoA + oxidized [electron-transfer flavoprotein] + H(+) = 3-methylbut-2-enoyl-CoA + reduced [electron-transfer flavoprotein] [RHEA:12276]
  hexanoyl-CoA + oxidized [electron-transfer flavoprotein] + H(+) = (2E)-hexenoyl-CoA + reduced [electron-transfer flavoprotein] [RHEA:43464]
  butanoyl-CoA + oxidized [electron-transfer flavoprotein] + H(+) = (2E)-butenoyl-CoA + reduced [electron-transfer flavoprotein] [RHEA:24004]
  pentanoyl-CoA + oxidized [electron-transfer flavoprotein] + H(+) = (2E)-pentenoyl-CoA + reduced [electron-transfer flavoprotein] [RHEA:43456]
Step 2 of 3: methylcrotonoyl-CoA carboxylase (EC 6.4.1.4). Genes: MCCC2 (A0A8C3MRW4), ENSCPVG00000013126.2 (A0A8C3N9X6)
  3-methylbut-2-enoyl-CoA + hydrogencarbonate + ATP = 3-methyl-(2E)-glutaconyl-CoA + ADP + phosphate + H(+) [RHEA:13589]
